Tetrahydrofolate biosynthesis in Caballeronia terrestris

Class: Cofactor biosynthesis. Proteins placed by automatic annotation (unreviewed entries).

Sub-pathway: 7,8-dihydrofolate from 2-amino-4-hydroxy-6-hydroxymethyl-7,8-dihydropteridine diphosphate and 4-aminobenzoate
Step 1 of 2: dihydropteroate synthase (EC 2.5.1.15). Genes: AWB67_01552 (A0A158H8I8)
  (7,8-dihydropterin-6-yl)methyl diphosphate + 4-aminobenzoate = 7,8-dihydropteroate + diphosphate [RHEA:19949]
Step 2 of 2: tetrahydrofolate synthase (EC 6.3.2.17); dihydrofolate synthase (EC 6.3.2.12). Genes: AWB67_01208 (A0A158GAU1)
  (6S)-5,6,7,8-tetrahydrofolyl-(gamma-L-Glu)(n) + L-glutamate + ATP = (6S)-5,6,7,8-tetrahydrofolyl-(gamma-L-Glu)(n+1) + ADP + phosphate + H(+) [RHEA:10580]
  7,8-dihydropteroate + L-glutamate + ATP = 7,8-dihydrofolate + ADP + phosphate + H(+) [RHEA:23584]
  (6R)-5,10-methylenetetrahydrofolyl-(gamma-L-Glu)(n) + L-glutamate + ATP = (6R)-5,10-methylenetetrahydrofolyl-(gamma-L-Glu)(n+1) + ADP + phosphate + H(+) [RHEA:51912]
  10-formyltetrahydrofolyl-(gamma-L-Glu)(n) + L-glutamate + ATP = 10-formyltetrahydrofolyl-(gamma-L-Glu)(n+1) + ADP + phosphate + H(+) [RHEA:51904]

Sub-pathway: 5,6,7,8-tetrahydrofolate from 7,8-dihydrofolate
Step 1 of 1: dihydrofolate reductase (EC 1.5.1.3). Genes: AWB67_02075 (A0A158HTF5)
  (6S)-5,6,7,8-tetrahydrofolate + NADP(+) = 7,8-dihydrofolate + NADPH + H(+) [RHEA:15009]

Not placed at a step:
Other members. Genes: AWB67_04450 (A0A158JXC7)
